One subsystem of AGORA2 Bacteroides thetaiotaomicron ERR2230081, a genome-scale metabolic model of Bacteroides thetaiotaomicron ERR2230081, version 2.01: 9 reactions.

- ATP + Cobinamide + H+ ⇌ Adenosyl cobinamide + triphosphate(5-) in the cytosol. Cobinamide adenyltransferase (EC 2.5.1.17), no gene assigned.
- Adenosyl cobinamide + ATP → Adenosyl cobinamide phosphate + ADP + H+ in the cytosol. Adenosyl cobinamide kinase (EC 2.7.1.156), no gene assigned.
- Adenosyl cobinamide phosphate + GTP + H+ → Adenosine-GDP-cobinamide + Diphosphate in the cytosol. Adenosyl cobinamide phosphate guanyltransferase (EC 2.7.1.156), no gene assigned.
- Adenosine-GDP-cobinamide + N1-(alpha-D-ribosyl)-5,6-dimethylbenzimidazole → Adenosylcobalamin + GMP + H+ in the cytosol. Adenosylcobalamin 5-phosphate synthase (EC 3.1.3.73), no gene assigned.
- 2 S-Adenosyl-L-methionine + Coproporphyrinogen III → 2 CO2 + 2 5-Deoxyadenosine + 2 L-methionine + Protoporphyrinogen IX in the cytosol. Oxygen Independent coproporphyrinogen-III oxidase (EC 1.3.99.22), no gene assigned.
- N1-(5-Phospho-alpha-D-ribosyl)-5,6-dimethylbenzimidazole + H2O → phosphate + N1-(alpha-D-ribosyl)-5,6-dimethylbenzimidazole in the cytosol. alpha-ribazole 5-phosphate phosphatase (EC 3.1.3.-), no gene assigned.
- 2 S-Adenosyl-L-methionine + Uroporphyrinogen III → 2 S-Adenosyl-L-homocysteine + dihydrosirohydrochlorin + H+ in the cytosol. uroporphyrinogen methyltransferase (EC 2.1.1.107), no gene assigned.
- dihydrosirohydrochlorin + NAD+ → H+ + NADH + sirohydrochlorin in the cytosol. sirohydrochlorin dehydrogenase (NAD) (EC 1.3.1.76, 2.1.1.107), no gene assigned.
- Fe2+ + sirohydrochlorin → 3 H+ + Siroheme in the cytosol. sirohydrochlorin ferrochelatase (EC 2.1.1.107, 1.3.1.76, 4.99.1.4), no gene assigned.

Subsystem: Vitamin B12 metabolism